MapMan bin: Solute transport > channels > MIP family > plasma membrane intrinsic protein (PIP)
Species: Cenchrus purpureus
Database: MapMan bin assignment (PLAZA 5.0)
Identifier: 24.3.1.2
Parent bin: Solute transport > channels > MIP family

Genes assigned to this bin (27):
GWHGAORA007387, GWHGAORA008839, GWHGAORA008840, GWHGAORA008845, GWHGAORA008847, GWHGAORA008849, GWHGAORA017828, GWHGAORA021854, GWHGAORA022215, GWHGAORA024526, GWHGAORA024571, GWHGAORA024746, GWHGAORA025858, GWHGAORA047436, GWHGAORA047437, GWHGAORA047438, GWHGAORA047440, GWHGAORA048420, GWHGAORA052258, GWHGAORA052584, GWHGAORA056443, GWHGAORA059915, GWHGAORA060153, GWHGAORA061176, GWHGAORA062354,
GWHGAORA062626, GWHGAORA065280
